Pathway: Carbon fixation pathways in prokaryotes - Nonlabens ulvanivorans
KEGG pathway nul00720
Organism: Nonlabens ulvanivorans (Prokaryotes > Bacteria > Bacteroidota > Nonlabens)
Genes are placed on KEGG's reference pathway by orthology. The organism may not use every step.
Only part of this genome's gene assignments is listed here.
Class: Metabolism > Energy metabolism

[Reductive citrate cycle (Arnon-Buchanan cycle) (module M00173, partly present)]
Step 1: Acetyl-CoA => Pyruvate. Reaction R01196 or R10866.
Step 2: Pyruvate => Phosphoenolpyruvate. Reaction R00199 or R00206.
Step 3: Phosphoenolpyruvate => Oxaloacetate. Orthophosphate + Oxaloacetate <=> H2O + Phosphoenolpyruvate + CO2 (R00345, EC 4.1.1.31). Catalysed by phosphoenolpyruvate carboxylase: R1T42_03855.
Step 4: Oxaloacetate => (S)-Malate. (S)-Malate + NAD+ <=> Oxaloacetate + NADH + H+ (R00342, EC 1.1.1.37). Catalysed by malate dehydrogenase: mdh (R1T42_00245).
Step 5: (S)-Malate <=> Fumarate. (S)-Malate <=> Fumarate + H2O (R01082, EC 4.2.1.2). Catalysed by fumarate hydratase, class II: fumC (R1T42_04840).
Step 6: Fumarate <=> Succinate. Quinone + Succinate <=> Hydroquinone + Fumarate (R02164, EC 1.3.5.1). Catalysed by succinate dehydrogenase flavoprotein subunit: R1T42_12200; succinate dehydrogenase iron-sulfur subunit: R1T42_12195; succinate dehydrogenase cytochrome b subunit: R1T42_12205.
Step 7: Succinate => Succinyl-CoA. ATP + Succinate + CoA <=> ADP + Orthophosphate + Succinyl-CoA (R00405, EC 6.2.1.5). Catalysed by succinyl-CoA synthetase alpha subunit: sucD (R1T42_03490); succinyl-CoA synthetase beta subunit: sucC (R1T42_03400).
Step 8: Succinyl-CoA => 2-Oxoglutarate. Reaction R01197.
Step 9: 2-Oxoglutarate => Isocitrate. Isocitrate + NADP+ <=> 2-Oxoglutarate + CO2 + NADPH + H+ (R00267, EC 1.1.1.42). Catalysed by isocitrate dehydrogenase: R1T42_07075.
Step 10: Isocitrate => cis-Aconitate. Isocitrate <=> cis-Aconitate + H2O (R01900, EC 4.2.1.3). Catalysed by aconitate hydratase 2 / 2-methylisocitrate dehydratase: R1T42_07615; aconitate hydratase A / 2-methylisocitrate dehydratase: R1T42_07610.
Step 11: cis-Aconitate => Citrate. Citrate <=> cis-Aconitate + H2O (R01325, EC 4.2.1.3). Catalysed by aconitate hydratase 2 / 2-methylisocitrate dehydratase: R1T42_07615; aconitate hydratase A / 2-methylisocitrate dehydratase: R1T42_07610.
Step 12: Citrate => (3S)-Citryl-CoA. Reaction R01322.
Step 13: (3S)-Citryl-CoA => Oxaloacetate + Acetyl-CoA. Reaction R00354.

[Further reactions]
- Acetyl-CoA => Malonyl-CoA. ATP + Acetyl-CoA + HCO3- <=> ADP + Orthophosphate + Malonyl-CoA (R00742, EC 6.4.1.2). Catalysed by acetyl-CoA carboxylase, biotin carboxylase subunit: accC (R1T42_11650); acetyl-CoA carboxylase carboxyl transferase subunit alpha: R1T42_07500; acetyl-CoA carboxylase carboxyl transferase subunit beta: accD (R1T42_09745); acetyl-CoA carboxylase biotin carboxyl carrier protein: accB (R1T42_11655).
- (S)-Methylmalonyl-CoA => (R)-Methylmalonyl-CoA. (R)-Methylmalonyl-CoA <=> (S)-Methylmalonyl-CoA (R02765, EC 5.1.99.1). Catalysed by methylmalonyl-CoA/ethylmalonyl-CoA epimerase: mce (R1T42_11695).
- (R)-Methylmalonyl-CoA <=> Succinyl-CoA (R00833, EC 5.4.99.2). Catalysed by methylmalonyl-CoA mutase: scpA (R1T42_04510), R1T42_04515.
- Acetoacetyl-CoA => Acetyl-CoA. 2 Acetyl-CoA <=> CoA + Acetoacetyl-CoA (R00238, EC 2.3.1.9). Catalysed by acetyl-CoA C-acetyltransferase: R1T42_05665.
- 10-Formyltetrahydrofolate => 5,10-Methenyltetrahydrofolate. 5,10-Methenyltetrahydrofolate + H2O <=> 10-Formyltetrahydrofolate + H+ (R01655, EC 3.5.4.9). Catalysed by methylenetetrahydrofolate dehydrogenase (NADP+) / methenyltetrahydrofolate cyclohydrolase: R1T42_07815.
- 5,10-Methenyltetrahydrofolate => 5,10-Methylenetetrahydrofolate. 5,10-Methylenetetrahydrofolate + NADP+ <=> 5,10-Methenyltetrahydrofolate + NADPH (R01220, EC 1.5.1.5). Catalysed by methylenetetrahydrofolate dehydrogenase (NADP+) / methenyltetrahydrofolate cyclohydrolase: R1T42_07815.
- 5,10-Methylenetetrahydrofolate => 5-Methyltetrahydrofolate. 5-Methyltetrahydrofolate + NAD+ <=> 5,10-Methylenetetrahydrofolate + NADH + H+ (R07168, EC 1.5.1.54). Catalysed by methylenetetrahydrofolate reductase (NADH): metF (R1T42_08735).
- Acetate => Acetyl-CoA. ATP + Acetate + CoA <=> AMP + Diphosphate + Acetyl-CoA (R00235, EC 6.2.1.1). Catalysed by acetyl-CoA synthetase: acs (R1T42_09190).
